Organism: Hymenobacter nivis. Proteins placed by automatic annotation (unreviewed entries).

Sub-pathway: D-glyceraldehyde 3-phosphate and acetaldehyde from 2-deoxy-alpha-D-ribose 1-phosphate
Step 2 of 2: deoxyribose-phosphate aldolase (EC 4.1.2.4). Genes: deoC (DDQ68_12470, A0A2Z3GR45), deoC (EAH73_05155, A0A502GXH8)
  2-deoxy-D-ribose 5-phosphate = D-glyceraldehyde 3-phosphate + acetaldehyde [RHEA:12821]

Pathway: 2-deoxy-D-ribose 1-phosphate degradation (carbohydrate degradation) in Hymenobacter nivis.
